Calvin cycle in Paracoccus alkanivorans

Class: Carbohydrate biosynthesis. Proteins placed by automatic annotation (unreviewed entries).

Member: fructose-bisphosphate aldolase (EC 4.1.2.13). Genes: C9E81_07480 (A0A3M0MFN4)
  beta-D-fructose 1,6-bisphosphate = D-glyceraldehyde 3-phosphate + dihydroxyacetone phosphate [RHEA:14729]
